Regulon: ORGLA01G0334900 targets
Species: Oryza glaberrima
Database: PlantRegMap

Genes with the motif in their promoter (551):
EPlOGLG00000032257, ORGLA09G0116100, EPlOGLG00000016042, ORGLA01G0129200, ORGLA12G0122700, ORGLA05G0209800, EPlOGLG00000011361, EPlOGLG00000023005, ORGLA01G0385200, EPlOGLG00000029592, EPlOGLG00000026696, EPlOGLG00000009061, ORGLA01G0247100, ORGLA07G0205100, ORGLA06G0287500, EPlOGLG00000003079, ORGLA06G0161200, EPlOGLG00000010313, ORGLA09G0115100, EPlOGLG00000035161, EPlOGLG00000031187, EPlOGLG00000012537, ORGLA07G0019500, ORGLA01G0191000, EPlOGLG00000010879,
EPlOGLG00000006490, ORGLA01G0389200, ORGLA01G0336200, ORGLA10G0003000, EPlOGLG00000028363, EPlOGLG00000029177, ORGLA02G0343200, EPlOGLG00000028025, ORGLA04G0113600, EPlOGLG00000015612, EPlOGLG00000036961, EPlOGLG00000039849, ORGLA09G0103000, ORGLA12G0071900, ORGLA03G0246100, EPlOGLG00000023878, EPlOGLG00000023773, ORGLA02G0295300, ORGLA06G0058500, EPlOGLG00000024334, ORGLA04G0154000, EPlOGLG00000029942, EPlOGLG00000002292, EPlOGLG00000018345, ORGLA07G0071900,
ORGLA12G0031400, ORGLA10G0114100, ORGLA03G0156100, ORGLA02G0210700, ORGLA04G0236800, ORGLA03G0155100, ORGLA10G0147800, EPlOGLG00000027260, ORGLA04G0227300, ORGLA06G0134200, EPlOGLG00000027449, EPlOGLG00000031877, ORGLA02G0052300, ORGLA06G0127100, ORGLA05G0158700, ORGLA06G0260200, EPlOGLG00000001714, ORGLA08G0227500, EPlOGLG00000028833, EPlOGLG00000028998, EPlOGLG00000016439, EPlOGLG00000030808, ORGLA04G0162300, ORGLA07G0181700, ORGLA05G0034900,
ORGLA07G0030800, ORGLA01G0170700, EPlOGLG00000022886, EPlOGLG00000001771, EPlOGLG00000021086, ORGLA02G0219000, EPlOGLG00000018334, ORGLA07G0166200, EPlOGLG00000026259, ORGLA06G0157900, EPlOGLG00000017690, ORGLA01G0027500, EPlOGLG00000009943, ORGLA05G0119100, ORGLA11G0118200, EPlOGLG00000014404, ORGLA07G0121200, ORGLA03G0389600, EPlOGLG00000017794, ORGLA08G0034000, EPlOGLG00000002951, ORGLA02G0200100, ORGLA01G0003000, EPlOGLG00000036396, EPlOGLG00000005325,
ORGLA10G0031900, EPlOGLG00000001185, ORGLA12G0047800, EPlOGLG00000019517, EPlOGLG00000014492, EPlOGLG00000015874, ORGLA01G0247200, EPlOGLG00000002783, EPlOGLG00000035610, EPlOGLG00000033315, ORGLA10G0098200, EPlOGLG00000019754, ORGLA10G0071500, ORGLA06G0033800, ORGLA12G0084600, EPlOGLG00000014783, ORGLA02G0318000, ORGLA03G0300700, ORGLA12G0176800, ORGLA10G0130500, ORGLA03G0413700, EPlOGLG00000035865, ORGLA12G0115500, ORGLA01G0178100, ORGLA03G0159100,
ORGLA01G0406700, ORGLA08G0073300, ORGLA11G0191400, EPlOGLG00000015180, EPlOGLG00000002950, ORGLA06G0144300, ORGLA03G0196000, ORGLA09G0025800, ORGLA10G0108100, EPlOGLG00000015804, EPlOGLG00000015514, EPlOGLG00000002952, ORGLA11G0178200, EPlOGLG00000019400, ORGLA01G0082300, ORGLA04G0209900, EPlOGLG00000034619, ORGLA12G0154200, EPlOGLG00000034805, ORGLA09G0086300, ORGLA10G0087300, ORGLA12G0047900, EPlOGLG00000041138, ORGLA02G0199000, ORGLA11G0099000,
ORGLA02G0210800, EPlOGLG00000006326, EPlOGLG00000013297, EPlOGLG00000031246, EPlOGLG00000008980, ORGLA01G0331800, ORGLA10G0043800, ORGLA09G0113500, ORGLA01G0067100, ORGLA08G0072100, EPlOGLG00000027809, EPlOGLG00000017725, EPlOGLG00000015052, ORGLA08G0206100, EPlOGLG00000004258, EPlOGLG00000013677, EPlOGLG00000025456, ORGLA08G0167000, ORGLA01G0013300, ORGLA12G0093600, EPlOGLG00000002814, ORGLA01G0140700, ORGLA03G0183900, ORGLA09G0098200, EPlOGLG00000040235,
ORGLA12G0169100, EPlOGLG00000039118, ORGLA04G0024300, ORGLA05G0135300, EPlOGLG00000035279, EPlOGLG00000033751, ORGLA08G0211900, ORGLA06G0045300, ORGLA07G0176200, ORGLA03G0268200, ORGLA07G0210900, EPlOGLG00000036256, EPlOGLG00000006865, EPlOGLG00000039230, ORGLA04G0231100, ORGLA06G0039100, ORGLA11G0050400, ORGLA07G0084500, ORGLA03G0124200, EPlOGLG00000038863, ORGLA07G0209900, EPlOGLG00000002888, EPlOGLG00000004269, ORGLA12G0051100, EPlOGLG00000026231,
EPlOGLG00000013387, EPlOGLG00000030377, EPlOGLG00000004091, ORGLA05G0030700, EPlOGLG00000011723, ORGLA11G0065800, ORGLA01G0299800, ORGLA03G0268100, ORGLA12G0180800, EPlOGLG00000015392, ORGLA07G0229400, EPlOGLG00000040411, ORGLA05G0048700, EPlOGLG00000007609, EPlOGLG00000004270, EPlOGLG00000031961, EPlOGLG00000036612, EPlOGLG00000025402, EPlOGLG00000010739, EPlOGLG00000022926, ORGLA01G0403500, ORGLA01G0015100, ORGLA01G0216000, EPlOGLG00000019965, ORGLA06G0037600,
EPlOGLG00000017003, EPlOGLG00000033752, EPlOGLG00000035867, EPlOGLG00000002903, EPlOGLG00000011509, EPlOGLG00000029310, EPlOGLG00000022533, EPlOGLG00000024918, ORGLA03G0257900, ORGLA02G0232800, EPlOGLG00000016864, ORGLA01G0409500, ORGLA01G0284200, EPlOGLG00000032190, ORGLA04G0261100, ORGLA04G0057700, ORGLA03G0291900, ORGLA02G0253600, ORGLA06G0028300, ORGLA04G0256200, ORGLA11G0160600, ORGLA03G0136300, ORGLA02G0320900, ORGLA03G0387700, EPlOGLG00000004286,
EPlOGLG00000013593, EPlOGLG00000036213, ORGLA10G0034200, EPlOGLG00000002682, ORGLA02G0161300, ORGLA07G0137900, ORGLA08G0102200, ORGLA02G0359800, EPlOGLG00000008173, ORGLA01G0135100, EPlOGLG00000001229, EPlOGLG00000028889, ORGLA12G0150700, ORGLA12G0174000, ORGLA02G0035500, ORGLA11G0036200, EPlOGLG00000011161, EPlOGLG00000024696, ORGLA10G0073300, ORGLA11G0033200, EPlOGLG00000011170, EPlOGLG00000003077, ORGLA11G0001900, EPlOGLG00000028209, ORGLA05G0071600,
ORGLA03G0182800, ORGLA01G0302700, EPlOGLG00000026119, EPlOGLG00000007877, EPlOGLG00000026011, ORGLA04G0099800, ORGLA04G0135700, ORGLA10G0019900, ORGLA11G0202700, ORGLA04G0078400, EPlOGLG00000008828, ORGLA05G0013900, ORGLA01G0325200, ORGLA06G0102300, EPlOGLG00000013857, EPlOGLG00000003402, ORGLA05G0153100, EPlOGLG00000003144, ORGLA09G0011100, ORGLA02G0053000, ORGLA10G0042300, EPlOGLG00000006646, ORGLA11G0012600, EPlOGLG00000014285, ORGLA01G0013600,
EPlOGLG00000020247, ORGLA02G0353900, ORGLA03G0147600, EPlOGLG00000027386, EPlOGLG00000016451, ORGLA07G0028500, EPlOGLG00000019401, EPlOGLG00000027343, ORGLA07G0256500, ORGLA04G0072100, ORGLA03G0109900, EPlOGLG00000029005, EPlOGLG00000028015, EPlOGLG00000014044, EPlOGLG00000018003, ORGLA02G0124000, ORGLA11G0216400, ORGLA12G0072500, EPlOGLG00000010782, ORGLA03G0330100, EPlOGLG00000033290, ORGLA07G0033300, ORGLA06G0243600, ORGLA02G0355200, EPlOGLG00000027214,
ORGLA02G0264800, EPlOGLG00000011315, EPlOGLG00000016416, ORGLA03G0348600, EPlOGLG00000025722, ORGLA03G0206500, ORGLA03G0279700, ORGLA03G0121000, EPlOGLG00000028290, EPlOGLG00000027433, EPlOGLG00000029676, ORGLA08G0005200, EPlOGLG00000016666, EPlOGLG00000017766, ORGLA08G0095900, EPlOGLG00000016060, EPlOGLG00000035947, EPlOGLG00000012896, ORGLA04G0119300, ORGLA03G0013900, ORGLA08G0220300, EPlOGLG00000018201, ORGLA11G0049000, ORGLA09G0026300, EPlOGLG00000009527,
ORGLA03G0175200, ORGLA09G0075700, ORGLA09G0065500, EPlOGLG00000016635, ORGLA07G0266100, EPlOGLG00000009282, ORGLA02G0159500, ORGLA09G0081300, EPlOGLG00000034187, ORGLA06G0269200, EPlOGLG00000010007, EPlOGLG00000035832, ORGLA04G0093900, EPlOGLG00000017739, EPlOGLG00000030411, ORGLA12G0093000, ORGLA06G0224300, ORGLA02G0174700, EPlOGLG00000001554, EPlOGLG00000035623, EPlOGLG00000005464, EPlOGLG00000021184, ORGLA02G0150200, ORGLA03G0099900, EPlOGLG00000006695,
ORGLA07G0030700, ORGLA05G0218900, ORGLA05G0228800, EPlOGLG00000027266, ORGLA03G0005900, ORGLA02G0241100, ORGLA10G0091900, EPlOGLG00000022041, ORGLA04G0145900, EPlOGLG00000014567, ORGLA04G0106900, EPlOGLG00000011028, EPlOGLG00000025305, EPlOGLG00000005462, EPlOGLG00000003788, EPlOGLG00000002742, EPlOGLG00000027853, EPlOGLG00000025576, EPlOGLG00000032909, ORGLA01G0246000, ORGLA02G0025100, EPlOGLG00000034044, ORGLA06G0201600, EPlOGLG00000031060, EPlOGLG00000016075,
EPlOGLG00000017258, ORGLA02G0245900, EPlOGLG00000016121, EPlOGLG00000023691, ORGLA04G0253800, EPlOGLG00000025951, ORGLA01G0027700, ORGLA06G0164200, EPlOGLG00000019453, ORGLA02G0160300, EPlOGLG00000034861, ORGLA02G0321100, EPlOGLG00000028780, EPlOGLG00000010115, EPlOGLG00000011811, EPlOGLG00000008190, ORGLA06G0196100, ORGLA07G0256400, EPlOGLG00000006401, EPlOGLG00000027773, EPlOGLG00000015860, ORGLA03G0097300, ORGLA06G0247200, ORGLA07G0168600, ORGLA03G0047700,
EPlOGLG00000024421, ORGLA10G0011600, ORGLA04G0151700, ORGLA02G0161600, EPlOGLG00000039287, ORGLA02G0116500, EPlOGLG00000009546, EPlOGLG00000012250, ORGLA05G0200900, EPlOGLG00000001223, EPlOGLG00000012563, ORGLA10G0092900, EPlOGLG00000004154, EPlOGLG00000031679, EPlOGLG00000038933, EPlOGLG00000036903, ORGLA06G0284200, EPlOGLG00000016784, EPlOGLG00000007769, EPlOGLG00000031175, EPlOGLG00000002813, ORGLA10G0043900, EPlOGLG00000003209, EPlOGLG00000003595, ORGLA09G0119600,
EPlOGLG00000013743, EPlOGLG00000002766, ORGLA02G0313400, ORGLA03G0169700, ORGLA01G0201000, ORGLA07G0048000, ORGLA11G0207600, EPlOGLG00000001724, ORGLA04G0253900, ORGLA06G0148400, ORGLA01G0160300, ORGLA12G0105400, ORGLA07G0151900, EPlOGLG00000034966, EPlOGLG00000024831, ORGLA09G0031300, ORGLA11G0037300, EPlOGLG00000032169, EPlOGLG00000003117, EPlOGLG00000022387, EPlOGLG00000001552, ORGLA05G0107600, EPlOGLG00000002217, EPlOGLG00000004378, ORGLA01G0081900,
EPlOGLG00000002910, ORGLA01G0407500, EPlOGLG00000020957, EPlOGLG00000015998, ORGLA03G0082800, EPlOGLG00000010300, ORGLA01G0381900, EPlOGLG00000007792, EPlOGLG00000036419, ORGLA01G0029000, ORGLA01G0272000, EPlOGLG00000028327, ORGLA03G0262900, EPlOGLG00000020414, EPlOGLG00000013567, EPlOGLG00000014148, EPlOGLG00000007566, EPlOGLG00000039941, EPlOGLG00000037419, EPlOGLG00000035972, EPlOGLG00000001005, ORGLA08G0045600, ORGLA11G0130500, ORGLA02G0155600, EPlOGLG00000001129,
ORGLA04G0127400, ORGLA04G0149900, EPlOGLG00000029422, ORGLA10G0153700, EPlOGLG00000002801, EPlOGLG00000034831, EPlOGLG00000039599, EPlOGLG00000002737, EPlOGLG00000018108, EPlOGLG00000011364, EPlOGLG00000002943, EPlOGLG00000020740, EPlOGLG00000001244, EPlOGLG00000031876, EPlOGLG00000028954, ORGLA02G0211900, ORGLA04G0102400, EPlOGLG00000015075, ORGLA07G0103300, EPlOGLG00000034486, ORGLA08G0017900, ORGLA06G0226500, EPlOGLG00000035063, ORGLA05G0046600, EPlOGLG00000020600,
EPlOGLG00000037959, EPlOGLG00000010961, EPlOGLG00000013664, ORGLA05G0241000, EPlOGLG00000006901, EPlOGLG00000017465, EPlOGLG00000015210, ORGLA08G0165600, ORGLA06G0078100, EPlOGLG00000004702, ORGLA03G0199500, ORGLA09G0064700, EPlOGLG00000024003, EPlOGLG00000001819, EPlOGLG00000017377, EPlOGLG00000008926, ORGLA01G0153700, EPlOGLG00000022960, ORGLA02G0273200, EPlOGLG00000016959, EPlOGLG00000002858, EPlOGLG00000013605, EPlOGLG00000037197, ORGLA03G0204700, ORGLA04G0067000,
ORGLA01G0190900
